Organism: Penelope pileata. Proteins placed by automatic annotation (unreviewed entries).

Member: phosphatidylinositol-4,5-bisphosphate 3-kinase (EC 2.7.1.153); non-specific serine/threonine protein kinase (EC 2.7.11.1); phosphatidylinositol 3-kinase (EC 2.7.1.137); phosphatidylinositol-4-phosphate 3-kinase (EC 2.7.1.154). Genes: Pik3cg (PENPIL_R05450, A0A851P8P1)
  a 1,2-diacyl-sn-glycero-3-phospho-(1D-myo-inositol-4,5-bisphosphate) + ATP = a 1,2-diacyl-sn-glycero-3-phospho-(1D-myo-inositol-3,4,5-trisphosphate) + ADP + H(+) [RHEA:21292]
  L-seryl-[protein] + ATP = O-phospho-L-seryl-[protein] + ADP + H(+) [RHEA:17989]
  a 1,2-diacyl-sn-glycero-3-phospho-(1D-myo-inositol) + ATP = a 1,2-diacyl-sn-glycero-3-phospho-(1D-myo-inositol-3-phosphate) + ADP + H(+) [RHEA:12709]
  a 1,2-diacyl-sn-glycero-3-phospho-(1D-myo-inositol 4-phosphate) + ATP = a 1,2-diacyl-sn-glycero-3-phospho-(1D-myo-inositol-3,4-bisphosphate) + ADP + H(+) [RHEA:18373]
Member: phosphatidylinositol-4,5-bisphosphate 3-kinase (EC 2.7.1.153); phosphatidylinositol 3-kinase (EC 2.7.1.137). Genes: Pik3cd (PENPIL_R05351, A0A851N8F0)
  a 1,2-diacyl-sn-glycero-3-phospho-(1D-myo-inositol-4,5-bisphosphate) + ATP = a 1,2-diacyl-sn-glycero-3-phospho-(1D-myo-inositol-3,4,5-trisphosphate) + ADP + H(+) [RHEA:21292]
  1-octadecanoyl-2-(5Z,8Z,11Z,14Z)-eicosatetraenoyl-sn-glycero-3-phospho-1D-myo-inositol 4,5-bisphosphate + ATP = 1-octadecanoyl-2-(5Z,8Z,11Z,14Z-eicosatetraenoyl)-sn-glycero-3-phospho-(1D-myo-inositol 3,4,5-triphosphate) + ADP + H(+) [RHEA:43396]
  a 1,2-diacyl-sn-glycero-3-phospho-(1D-myo-inositol) + ATP = a 1,2-diacyl-sn-glycero-3-phospho-(1D-myo-inositol-3-phosphate) + ADP + H(+) [RHEA:12709]

Pathway: phosphatidylinositol phosphate biosynthesis (phospholipid metabolism) in Penelope pileata.
